# mTOR signaling pathway - Ostrinia furnacalis (Asian corn borer)
KEGG pathway ofu04150
Organism: Ostrinia furnacalis (Asian corn borer) (Eukaryotes > Animals > Insects > Lepidoptera)
Genes are placed on KEGG's reference pathway by orthology. The organism may not use every step.
Class: Environmental Information Processing > Signal transduction

## Interactions and regulation (reference wiring, genes placed by orthology)
mio group (mio, Nup44A, Wdr24, Wdr59, Sec13) inhibits Iml1 group (Iml1, Nprl3, 114350171 [NPRL2], 114360073 [NPRL2], 114364861 [NPRL2]).
Iml1 group inhibits RagA-B.
RagA-B binds RagC-D.
JhI-21/mnd binds CD98hc.
AMP activates AMPKalpha.
AMPKalpha activates the complex of 114360857 [TSC2] + TBC1d7 by phosphorylation.
AMPKalpha inhibits TOR1/114352378 [MTOR] by phosphorylation.
The complex of 114360857 [TSC2] + TBC1d7 inhibits Rheb.
Rheb activates TOR1/114352378 [MTOR].
TOR1/114352378 [MTOR] binds Lst8, raptor and Tti1.
TOR1/114352378 [MTOR] activates CLIP-190, Lpin and S6k by phosphorylation.
TOR1/114352378 [MTOR] inhibits Atg1 by phosphorylation.
S6k activates eIF4B and RpS6 by phosphorylation.
The complex of Lkb1 + Stlk + Mo25 activates AMPKalpha by phosphorylation.
114360459 [SLC38A9] activates Lamtor2 group (Lamtor2, Lamtor3, Lamtor4, Lamtor5, 114353536 [LAMTOR1], 114356148 [LAMTOR1]).
Lamtor2 group activates the complex of RagA-B + RagC-D.
The complex of RagA-B + RagC-D activates TOR1/114352378 [MTOR].
Vha55 group (Vha55, Vha44, Vha26, Vha14-1, Vha13, VhaSFD, 114349659 [ATPeV1A], 114354625 [ATPeV1D], 114362533 [ATPeV1D]) activates Lamtor2 group.
114351662 [FNIP2] binds BHD.
The complex of BHD + 114351662 [FNIP2] activates the complex of RagA-B + RagC-D.
114357778 [SKP2] inhibits RagA-B by ubiquitination.
wg group (wg, Wnt6, Wnt2, Wnt10, 114364898 [WNT4], 114363551 [WNT11]) activates the complex of fz group (fz, fz4, fz2, 114357788 [FZD9_10]) + arr.
The complex of fz group + arr activates 114353302 [DVL].
114353302 [DVL] inhibits sgg.
sgg activates the complex of 114360857 [TSC2] + TBC1d7 by phosphorylation.
fz group binds arr.
IKKbeta inhibits the complex of 114360857 [TSC2] + TBC1d7 by phosphorylation.
Dsor1 activates rl by phosphorylation.
rl activates S6kII by phosphorylation.
rl inhibits the complex of 114360857 [TSC2] + TBC1d7 by phosphorylation.
S6kII inhibits the complex of 114360857 [TSC2] + TBC1d7 by phosphorylation.
Pten inhibits Phosphatidylinositol-3,4,5-trisphosphate by phosphorylation.
Phosphatidylinositol-3,4,5-trisphosphate activates Pdk1.
Pdk1 activates Akt by phosphorylation.
Akt inhibits the complex of 114360857 [TSC2] + TBC1d7 by phosphorylation.
114357258 [INS] group (114357258 [INS], 114361879 [INS], 114362154 [INS], 114363626 [INS], 114363628 [INS]) activates InR/114355967 [INSR].
InR/114355967 [INSR] activates drk and chico.
drk activates Sos.
Sos activates Ras85D.
chico activates Pi3K92E/Pi3K21B by phosphorylation.
Pi3K92E/Pi3K21B activates Phosphatidylinositol-3,4,5-trisphosphate.
Pi3K92E/Pi3K21B activates TOR1/114352378 [MTOR] by phosphorylation.
TOR1/114352378 [MTOR] binds rictor.
TOR1/114352378 [MTOR] activates Rho1 and 114354859 [PRKCA]/114354875 [PRKCA] by phosphorylation.
rictor binds Sin1.
S6k inhibits chico by phosphorylation.

## Genes
JhI-21 (114354415): large neutral amino acids transporter small subunit 2 [K13780]
mnd (114354445): large neutral amino acids transporter small subunit 1 [K13780]
CD98hc (114364714): uncharacterized protein LOC114364714 isoform X1 [K06519]
114360459: sodium-coupled neutral amino acid transporter 9-like isoform X1 [K14995]
114349659: V-type proton ATPase catalytic subunit A [K02145; EC 7.1.2.2]
Vha55 (114361397): V-type proton ATPase subunit B [K02147]
Vha44 (114355832): V-type proton ATPase subunit C isoform X1 [K02148]
114354625: V-type proton ATPase subunit D 1-like [K02149]
114362533: V-type proton ATPase subunit D isoform X1 [K02149]
Vha26 (114366602): V-type proton ATPase subunit E [K02150]
Vha14-1 (114350972): V-type proton ATPase subunit F [K02151]
Vha13 (114356026): V-type proton ATPase subunit G [K02152]
VhaSFD (114358813): V-type proton ATPase subunit H isoform X1 [K02144]
114353536: ragulator complex protein LAMTOR1-like [K20397]
114356148: ragulator complex protein LAMTOR1-like [K20397]
Lamtor2 (114362337): ragulator complex protein LAMTOR2 homolog [K20398]
Lamtor3 (114355152): ragulator complex protein LAMTOR3 homolog [K04370]
Lamtor4 (114359047): ragulator complex protein LAMTOR4 homolog [K20399]
Lamtor5 (114350128): ragulator complex protein LAMTOR5 homolog [K16344]
BHD (114351146): folliculin [K09594]
114351662: folliculin-interacting protein 2 isoform X1 [K20401]
RagA-B (114355670): ras-related GTP-binding protein A isoform X1 [K16185]
RagC-D (114364414): ras-related GTP-binding protein C [K16186]
mio (114359417): GATOR complex protein MIOS [K20407]
Nup44A (114359152): nucleoporin SEH1 isoform X1 [K14299]
Wdr24 (114354366): GATOR complex protein WDR24-like [K20408]
Wdr59 (114357346): GATOR complex protein WDR59 [K20409]
Sec13 (114357453): protein SEC13 homolog [K14004]
Iml1 (114364348): GATOR complex protein DEPDC5 [K20404]
114350171: GATOR complex protein NPRL2-like [K20405]
114360073: GATOR complex protein NPRL2-like [K20405]
114364861: GATOR complex protein NPRL2-like [K20405]
Nprl3 (114350047): GATOR complex protein NPRL3 [K20406]
114357778: S-phase kinase-associated protein 2 [K03875]
raptor (114357963): regulatory-associated protein of mTOR [K07204]
114352378: serine/threonine-protein kinase Tor-like [K07203; EC 2.7.11.1]
TOR1 (114353750): serine/threonine-protein kinase Tor-like [K07203; EC 2.7.11.1]
Lst8 (114362270): target of rapamycin complex subunit lst8 [K08266]
Tti1 (114363765): TELO2-interacting protein 1 homolog isoform X1 [K20403]
CLIP-190 (114360298): CAP-Gly domain-containing linker protein 1 isoform X1 [K10421]
Lpin (114364415): phosphatidate phosphatase LPIN2 isoform X1 [K15728; EC 3.1.3.4]
Atg1 (114360953): serine/threonine-protein kinase unc-51 isoform X1 [K08269; EC 2.7.11.1]
114360624: eukaryotic translation initiation factor 4E-like [K03259]
114360665: eukaryotic translation initiation factor 4E-like [K03259]
eIF4EHP (114362916): eukaryotic translation initiation factor 4E type 2 [K03259]
S6k (114353151): ribosomal protein S6 kinase beta-1 [K04688; EC 2.7.11.1]
eIF4B (114353917): eukaryotic translation initiation factor 4B [K03258]
RpS6 (114363436): 40S ribosomal protein S6 [K02991]
Stlk (114354060): STE20-related kinase adapter protein alpha [K08271]
Lkb1 (114360557): serine/threonine-protein kinase STK11 isoform X1 [K07298; EC 2.7.11.1]
Mo25 (114354467): protein Mo25 [K08272]
AMPKalpha (114361410): 5'-AMP-activated protein kinase catalytic subunit alpha-2 isoform X1 [K07198; EC 2.7.11.31]
114360857: uncharacterized protein LOC114360857 [K07207]
TBC1d7 (114350871): TBC1 domain family member 7 [K20396]
Rheb (114358925): GTP-binding protein Rheb homolog [K07208]
wg (114355123): protein Wnt-1 [K03209]
114364898: protein Wnt-1-like [K00408]
Wnt6 (114355137): protein Wnt-6 isoform X1 [K00445]
Wnt2 (114355228): protein Wnt-7b-like [K00572]
Wnt10 (114355136): protein Wnt-10a [K01357]
114363551: protein Wnt-11-like [K01384]
fz (114364729): frizzled-7-B [K02432]
fz4 (114354038): frizzled-4 [K02354]
fz2 (114359827): frizzled-2 [K02375]
114357788: LOW QUALITY PROTEIN: frizzled-9-like [K02842]
arr (114365247): low-density lipoprotein receptor-related protein 6 [K03068]
114353302: segment polarity protein dishevelled homolog DVL-3 [K02353]
sgg (114350107): glycogen synthase kinase-3 beta [K03083; EC 2.7.11.26]
IKKbeta (114357143): inhibitor of nuclear factor kappa-B kinase subunit alpha [K07209; EC 2.7.11.10]
114357258: bombyxin B-6-like [K04526]
114361879: bombyxin A-3 homolog [K04526]
114362154: bombyxin A-1 homolog [K04526]
114363626: bombyxin C-1-like [K04526]
114363628: bombyxin B-10-like [K04526]
InR (114351742): insulin-like receptor [K04527; EC 2.7.10.1]
114355967: insulin receptor-like [K04527; EC 2.7.10.1]
drk (114351377): protein enhancer of sevenless 2B [K04364]
Sos (114356280): protein son of sevenless [K03099]
Ras85D (114364512): GTPase HRas [K07827]
Dsor1 (114362094): dual specificity mitogen-activated protein kinase kinase dSOR1 [K04368; EC 2.7.12.2]
rl (114366530): mitogen-activated protein kinase 1 [K04371; EC 2.7.11.24]
S6kII (114366103): ribosomal protein S6 kinase 2 beta [K04373; EC 2.7.11.1]
chico (114361067): insulin receptor substrate 1 [K16172]
Pi3K21B (114365514): phosphatidylinositol 3-kinase regulatory subunit gamma [K02649]
Pi3K92E (114366083): phosphatidylinositol 4,5-bisphosphate 3-kinase catalytic subunit delta isoform [K00922; EC 2.7.1.153]
Pten (114351645): phosphatidylinositol 3,4,5-trisphosphate 3-phosphatase and dual-specificity protein phosphatase PTEN [K01110; EC 3.1.3.16, 3.1.3.48, 3.1.3.67]
Pdk1 (114357704): 3-phosphoinositide-dependent protein kinase 1 isoform X1 [K06276; EC 2.7.11.1]
Akt (114351987): RAC serine/threonine-protein kinase [K04456; EC 2.7.11.1]
Sin1 (114359269): stress-activated map kinase-interacting protein 1 [K20410]
rictor (114360482): rapamycin-insensitive companion of mTOR [K08267]
Rho1 (114350995): ras-like GTP-binding protein Rho1 isoform X1 [K04513]
114354859: protein kinase C, brain isozyme-like [K02677; EC 2.7.11.13]
114354875: protein kinase C, brain isozyme-like isoform X1 [K02677; EC 2.7.11.13]
